Organism: Bifidobacterium lemurum. Proteins placed by automatic annotation (unreviewed entries).

Other members. Genes: BLEM_0990 (A0A261FTC4)

Pathway: GDP-alpha-D-mannose biosynthesis (nucleotide-sugar biosynthesis) in Bifidobacterium lemurum.
